Alanine, aspartate and glutamate metabolism in Candidatus Aciduliprofundum sp. MAR08-339
Subsystem of KBase model GCF_000327505.1, a genome-scale metabolic model of Candidatus Aciduliprofundum sp. MAR08-339. It holds 9 reactions and 11 genes.
The model file names no subsystems; reactions are grouped by the subsystem or pathway that their identifiers have in BiGG, VMH, KEGG or MetaCyc, so a group may be only a fragment of its pathway.

- H2O + O2 + L-Aspartate => NH3 + H2O2 + Oxaloacetate in the cytosol. L-Aspartic acid:oxygen oxidoreductase (deaminating) (EC 1.4.3.16, 1.4.3.2), encoded by ACIM339_RS05540.
- 2-Oxoglutarate + L-Aspartate <=> L-Glutamate + Oxaloacetate in the cytosol. L-Aspartate:2-oxoglutarate aminotransferase (EC 2.6.1.1), encoded by ACIM339_RS02220 and ACIM339_RS03005 and ACIM339_RS05205.
- L-Glutamine + D-fructose-6-phosphate <=> L-Glutamate + D-Glucosamine phosphate in the cytosol. L-glutamine:D-fructose-6-phosphate isomerase (deaminating) (EC 2.6.1.16), encoded by glmS.
- ATP + NH3 + L-Glutamate => ADP + Phosphate + L-Glutamine + H+ in the cytosol. L-Glutamate:ammonia ligase (ADP-forming) (EC 6.3.1.2), encoded by ACIM339_RS07475 and glnA.
- H2O + ATP + L-Aspartate + L-Glutamine => PPi + AMP + L-Glutamate + 2 H+ + L-Asparagine in the cytosol. L-aspartate:L-glutamine amido-ligase (AMP-forming) (EC 6.3.5.4), encoded by ACIM339_RS01595 and asnB.
- H2O + NADP + L-Glutamate <=> NADPH + NH3 + 2-Oxoglutarate + H+ in the cytosol. L-Glutamate:NADP+ oxidoreductase (deaminating) (EC 1.4.1.3, 1.4.1.4), encoded by gdhA.
- NADP + 2 L-Glutamate <=> NADPH + 2-Oxoglutarate + L-Glutamine + H+ in the cytosol. L-Glutamate:NADP+ oxidoreductase (transaminating) (EC 1.4.1.13), encoded by gltA.
- L-Glutamate + H+ => CO2 + GABA in the cytosol. L-glutamate 1-carboxy-lyase (4-aminobutanoate-forming) (EC 4.1.1.15), no gene assigned.
- NADH + NH3 + Pyruvate + H+ => H2O + NAD + L-Alanine in the cytosol. L-Alanine:NAD+ oxidoreductase (deaminating) (EC 1.4.1.1), no gene assigned.